Organism: Sphingobacterium paludis. Proteins placed by automatic annotation (unreviewed entries).

Sub-pathway: AMP from ADP
Step 1 of 1: adenylate kinase (EC 2.7.4.3). Genes: adk (B0I21_107201, A0A4R7CW31)
  AMP + ATP = 2 ADP [RHEA:12973]

Sub-pathway: AMP from adenine
Step 1 of 1: adenine phosphoribosyltransferase (EC 2.4.2.7). Genes: apt (B0I21_106255, A0A4R7CWX8)
  AMP + diphosphate = 5-phospho-alpha-D-ribose 1-diphosphate + adenine [RHEA:16609]

Pathway: AMP biosynthesis via salvage pathway (purine metabolism) in Sphingobacterium paludis.
